Cellular respiration > tricarboxylic acid cycle > 2-oxoglutarate dehydrogenase complex
Chlamydomonas reinhardtii, MapMan bin assignment (PLAZA 5.0)

Identifier: 2.3.4
Parent bin: Cellular respiration > tricarboxylic acid cycle
Child terms with annotated genes: Cellular respiration > tricarboxylic acid cycle > 2-oxoglutarate dehydrogenase complex > component E1 (1); Cellular respiration > tricarboxylic acid cycle > 2-oxoglutarate dehydrogenase complex > component E2 (1); Cellular respiration > tricarboxylic acid cycle > 2-oxoglutarate dehydrogenase complex > dihydrolipoamide dehydrogenase component E3 (1)

Cellular respiration > tricarboxylic acid cycle > 2-oxoglutarate dehydrogenase complex > component E1 (1):
- CHLRE_12g537200v5 (uncharacterized protein)

Cellular respiration > tricarboxylic acid cycle > 2-oxoglutarate dehydrogenase complex > component E2 (1):
- CHLRE_07g343700v5 (uncharacterized protein)

Cellular respiration > tricarboxylic acid cycle > 2-oxoglutarate dehydrogenase complex > dihydrolipoamide dehydrogenase component E3 (1):
CHLRE_18g749847v5
